Lysine biosynthesis in Aquella oligotrophica DSM 100970

Genome GCF_002892535.1 (Betaproteobacteria); 10 of 12 orthologous groups present.

- MetL1, Aspartate kinase (COG0527; EC 2.7.2.4): CUN60_RS02290 (WP_158649254.1, 448 aa), CUN60_RS11415 (WP_222593266.1, 818 aa)
  L-aspartate + ATP = 4-phospho-L-aspartate + ADP
- Asd, Aspartate-semialdehyde dehydrogenase (COG0136; EC 1.2.1.11): CUN60_RS05405 (WP_222593318.1, 372 aa)
  L-aspartate 4-semialdehyde + phosphate + NADP(+) = 4-phospho-L-aspartate + NADPH + H(+)
- DapA, 4-hydroxy-tetrahydrodipicolinate synthase (COG0329; EC 4.3.3.7): CUN60_RS11330 (WP_102952148.1, 291 aa)
  L-aspartate 4-semialdehyde + pyruvate = (2S,4S)-4-hydroxy-2,3,4,5-tetrahydrodipicolinate + H2O + H(+)
- DapB, 4-hydroxy-tetrahydrodipicolinate reductase (COG0289; EC 1.17.1.8): CUN60_RS08500 (WP_102951626.1, 255 aa), CUN60_RS11335 (WP_102952149.1, 278 aa)
  (1) (S)-2,3,4,5-tetrahydrodipicolinate + NAD(+) + H2O = (2S,4S)-4-hydroxy-2,3,4,5-tetrahydrodipicolinate + NADH + H(+). (2) (S)-2,3,4,5-tetrahydrodipicolinate + NADP(+) + H2O = (2S,4S)-4-hydroxy-2,3,4,5-tetrahydrodipicolinate + NADPH + H(+)
- DapD, Tetrahydrodipicolinate N-succinyltransferase (COG2171; EC 2.3.1.117): CUN60_RS00085 (WP_102950058.1, 270 aa)
  (S)-2,3,4,5-tetrahydrodipicolinate + succinyl-CoA + H2O = (S)-2-succinylamino-6-oxoheptanedioate + CoA
- AbgB, N-acetyldiaminopimelate deacetylase (COG1473; EC 3.5.1.47): CUN60_RS02265 (WP_102950473.1, 393 aa), CUN60_RS05685 (WP_102951103.1, 467 aa)
  N-acetyl-(2S,6S)-2,6-diaminopimelate + H2O = (2S,6S)-2,6-diaminopimelate + acetate
- DapF, Diaminopimelate epimerase (COG0253; EC 5.1.1.7): CUN60_RS01830 (WP_102950396.1, 277 aa)
  (2S,6S)-2,6-diaminopimelate = meso-2,6-diaminopimelate
- LysA, Diaminopimelate decarboxylase (COG0019; EC 4.1.1.20): CUN60_RS05250 (WP_102951024.1, 405 aa)
  meso-2,6-diaminopimelate + H(+) = L-lysine + CO2
- LysX, LysW-2-aminoadipate ligase (COG0189; EC 6.3.2.43): CUN60_RS01420 (WP_102950317.1, 320 aa)
  [amino-group carrier protein]-C-terminal-L-glutamate + L-2-aminoadipate + ATP = [amino-group carrier protein]-C-terminal-N-(1,4-dicarboxybutan-1-yl)-L-glutamine + ADP + phosphate + H(+)
- Saccharopine reductase, EC 1.5.1.10 (COG1748): CUN60_RS04990 (WP_102950972.1, 365 aa)
Not found in this genome: ARO8 (COG1167), Lys2b (COG3320)
